A KEGG organism pathway
Organism: Methylocystis heyeri (Prokaryotes > Bacteria > Alphaproteobacteria > Methylocystis)
Projected from a reference pathway through KEGG orthologs, so not all of it need apply to this organism.
Only part of this genome's gene assignments is listed here.

Reaction sequence 1 (genes listed for only part of it):
1) Pyruvate => (R)-2-Methylmalate. Reaction R07399.
2) (R)-2-Methylmalate <=> 2-Methylmaleate. (R)-2-Methylmalate <=> 2-Methylmaleate + H2O (R03896, EC 4.2.1.35). Catalysed by 3-isopropylmalate/(R)-2-methylmalate dehydratase large subunit: leuC (H2LOC_017805); 3-isopropylmalate/(R)-2-methylmalate dehydratase small subunit: leuD (H2LOC_019015).
3) 2-Methylmaleate <=> D-erythro-3-Methylmalate. 2-Methylmaleate + H2O <=> D-erythro-3-Methylmalate (R03898, EC 4.2.1.35). Catalysed by 3-isopropylmalate/(R)-2-methylmalate dehydratase large subunit: leuC; 3-isopropylmalate/(R)-2-methylmalate dehydratase small subunit: leuD.
4) D-erythro-3-Methylmalate <=> 2-Oxobutanoate. 2-Oxobutanoate + CO2 + NADH + H+ <=> D-erythro-3-Methylmalate + NAD+ (R00994, EC 1.1.1.85). Catalysed by 3-isopropylmalate dehydrogenase: leuB (H2LOC_018685).

Further reactions:
* Pyruvate => (S)-2-Acetolactate. (S)-2-Acetolactate + CO2 <=> 2 Pyruvate (R00226, EC 2.2.1.6). Catalysed by acetolactate synthase I/II/III large subunit: H2LOC_012795, H2LOC_016100, H2LOC_020030; acetolactate synthase I/III small subunit: ilvN (H2LOC_012790).
* Propanoyl-CoA + Glyoxylate <=> L-erythro-3-Methylmalyl-CoA (R00934, EC 4.1.3.24). Catalysed by malyl-CoA/(S)-citramalyl-CoA lyase: H2LOC_011805, H2LOC_014625.
* L-erythro-3-Methylmalyl-CoA <=> 2-Methylfumaryl-CoA. L-erythro-3-Methylmalyl-CoA <=> 2-Methylfumaryl-CoA + H2O (R05076, EC 4.2.1.148). Catalysed by 2-methylfumaryl-CoA hydratase: H2LOC_003165.
* Itaconate <=> Itaconyl-CoA. ATP + Itaconate + CoA <=> ADP + Orthophosphate + Itaconyl-CoA (R02404, EC 6.2.1.5). Catalysed by succinyl-CoA synthetase alpha subunit: sucD (H2LOC_017575); succinyl-CoA synthetase beta subunit: sucC (H2LOC_011995).
* (3S)-Citramalyl-CoA <=> Pyruvate. (3S)-Citramalyl-CoA <=> Acetyl-CoA + Pyruvate (R00237, EC 4.1.3.25). Catalysed by malyl-CoA/(S)-citramalyl-CoA lyase: H2LOC_011805, H2LOC_014625.

The pathway described above: C5-Branched dibasic acid metabolism - Methylocystis heyeri
KEGG pathway mhey00660
Class: Metabolism > Carbohydrate metabolism
